# Cellular respiration > oxidative phosphorylation > cytochrome c

Organism: Capsicum annuum
Source: MapMan bin assignment (PLAZA 5.0)

Cellular respiration > oxidative phosphorylation > cytochrome c > cytochrome c protein (1):
- CAN.G855.34

Cellular respiration > oxidative phosphorylation > cytochrome c > CCM cytochrome c maturation system (system I) (27):
CAN.G1001.41, CAN.G1001.43, CAN.G1126.5, CAN.G1159.15, CAN.G122.10, CAN.G124.8, CAN.G134.19, CAN.G1439.3, CAN.G1439.6, CAN.G1439.7, CAN.G1439.8, CAN.G1542.2, CAN.G1576.3, CAN.G1690.2, CAN.G21.55, CAN.G266.10, CAN.G350.11, CAN.G362.37, CAN.G438.30, CAN.G497.18, CAN.G551.29, CAN.G60.11, CAN.G676.27, CAN.G72.16, CAN.G78.2,
CAN.G85.20, CAN.G889.9

Identifier: 2.4.4
Parent bin: Cellular respiration > oxidative phosphorylation
Child terms with annotated genes: Cellular respiration > oxidative phosphorylation > cytochrome c > cytochrome c protein (1); Cellular respiration > oxidative phosphorylation > cytochrome c > CCM cytochrome c maturation system (system I) (27)
